# Glycerophospholipid metabolism - Marinobacter flavimaris
KEGG pathway mfli00564
Organism: Marinobacter flavimaris (Prokaryotes > Bacteria > other Gammaproteobacteria > Marinobacter)
Derived from the reference map by orthology, which does not show that the pathway is active here.
Only part of this genome's gene assignments is listed here.
Class: Metabolism > Lipid metabolism

[Phosphatidylethanolamine (PE) biosynthesis, PA => PS => PE (module M00093, complete in this genome)]
Step 1: Phosphatidate => CDP-diacylglycerol. Reaction R01799.
Step 2: CDP-diacylglycerol => Phosphatidylserine. CDP-diacylglycerol + L-Serine <=> CMP + Phosphatidylserine (R01800, EC 2.7.8.8). Catalysed by CDP-diacylglycerol---serine O-phosphatidyltransferase: pssA (ACGK9W_21330).
Step 3: Phosphatidylserine => Phosphatidylethanolamine. Phosphatidylserine <=> Phosphatidylethanolamine + CO2 (R02055, EC 4.1.1.65). Catalysed by phosphatidylserine decarboxylase: asd (ACGK9W_10435).

[Further reactions]
* Phosphatidylcholine => 1-Acyl-sn-glycero-3-phosphocholine. Phosphatidylcholine + H2O <=> 1-Acyl-sn-glycero-3-phosphocholine + Fatty acid (R01315, EC 3.1.1.4). Catalysed by TAG lipase / steryl ester hydrolase / phospholipase A2 / LPA acyltransferase: ACGK9W_07130.
* 1-Acyl-sn-glycerol 3-phosphate => Phosphatidate. Phosphatidate + CoA <=> 1-Acyl-sn-glycerol 3-phosphate + Acyl-CoA (R02241, EC 2.3.1.51). Catalysed by TAG lipase / steryl ester hydrolase / phospholipase A2 / LPA acyltransferase: ACGK9W_07130.
* sn-Glycerol 3-phosphate => 1-Acyl-sn-glycerol 3-phosphate. sn-Glycerol 3-phosphate + Acyl-CoA <=> 1-Acyl-sn-glycerol 3-phosphate + CoA (R00851, EC 2.3.1.15). Catalysed by glycerol-3-phosphate O-acyltransferase: plsB (ACGK9W_01330).
* sn-Glycerol 3-phosphate => 1-Acyl-sn-glycerol 3-phosphate. Acyl phosphate + sn-Glycerol 3-phosphate <=> 1-Acyl-sn-glycerol 3-phosphate + Orthophosphate (R12241, EC 2.3.1.275). Catalysed by acyl phosphate:glycerol-3-phosphate acyltransferase: plsY (ACGK9W_20215).
* Ethanolamine <=> Acetaldehyde. Ethanolamine <=> Acetaldehyde + Ammonia (R00749, EC 4.3.1.7). Catalysed by ethanolamine ammonia-lyase small subunit: eutC (ACGK9W_03245), eutC (ACGK9W_18440).
* Phosphatidylethanolamine => 1-Acyl-sn-glycero-3-phosphoethanolamine. Phosphatidylethanolamine + H2O <=> 1-Acyl-sn-glycero-3-phosphoethanolamine + Fatty acid (R02053, EC 3.1.1.4). Catalysed by TAG lipase / steryl ester hydrolase / phospholipase A2 / LPA acyltransferase: ACGK9W_07130.
* CDP-diacylglycerol => Phosphatidylglycerophosphate. CDP-diacylglycerol + sn-Glycerol 3-phosphate <=> CMP + Phosphatidylglycerophosphate (R01801, EC 2.7.8.5). Catalysed by CDP-diacylglycerol---glycerol-3-phosphate 3-phosphatidyltransferase: pgsA (ACGK9W_05375).
* CDP-diacylglycerol + Phosphatidylglycerol => Cardiolipin. Phosphatidylglycerol + CDP-diacylglycerol <=> Cardiolipin + CMP (R02030, EC 2.7.8.41). Catalysed by cardiolipin synthase (CMP-forming): ACGK9W_03920.

[Modules complete in this genome]
* Phosphatidylethanolamine (PE) biosynthesis, PA => PS => PE (M00093)
